Organism: Hallella multisaccharivorax DSM 17128. Proteins placed by automatic annotation (unreviewed entries).

Sub-pathway: (S)-tetrahydrodipicolinate from L-aspartate
Step 1 of 4: aspartate kinase (EC 2.7.2.4). Genes: Premu_1266 (F8N9Q3)
  L-aspartate + ATP = 4-phospho-L-aspartate + ADP [RHEA:23776]
Step 1 of 4: aspartate kinase (EC 2.7.2.4); homoserine dehydrogenase (EC 1.1.1.3). Genes: Premu_1405 (F8NAT4)
  L-aspartate + ATP = 4-phospho-L-aspartate + ADP [RHEA:23776]
  L-homoserine + NADP(+) = L-aspartate 4-semialdehyde + NADPH + H(+) [RHEA:15761]
  L-homoserine + NAD(+) = L-aspartate 4-semialdehyde + NADH + H(+) [RHEA:15757]
Step 2 of 4: aspartate-semialdehyde dehydrogenase (EC 1.2.1.11). Genes: asd (Premu_0977, F8N7R8)
  L-aspartate 4-semialdehyde + phosphate + NADP(+) = 4-phospho-L-aspartate + NADPH + H(+) [RHEA:24284]
Step 3 of 4: 4-hydroxy-tetrahydrodipicolinate synthase (EC 4.3.3.7). Genes: dapA (Premu_1348, F8NAB4)
  L-aspartate 4-semialdehyde + pyruvate = (2S,4S)-4-hydroxy-2,3,4,5-tetrahydrodipicolinate + H2O + H(+) [RHEA:34171]

Sub-pathway: DL-2,6-diaminopimelate from (S)-tetrahydrodipicolinate
Step 1 of 1: diaminopimelate dehydrogenase (EC 1.4.1.16). Genes: Premu_1040 (F8N842)
  meso-2,6-diaminopimelate + NADP(+) + H2O = (S)-2-amino-6-oxoheptanedioate + NH4(+) + NADPH + H(+) [RHEA:13561]

Sub-pathway: LL-2,6-diaminopimelate from (S)-tetrahydrodipicolinate (aminotransferase route)
Step 1 of 1: LL-diaminopimelate aminotransferase (EC 2.6.1.83). Genes: dapL (Premu_2240, F8N8N2)
  (2S,6S)-2,6-diaminopimelate + 2-oxoglutarate = (S)-2,3,4,5-tetrahydrodipicolinate + L-glutamate + H2O + H(+) [RHEA:23988]

Sub-pathway: DL-2,6-diaminopimelate from LL-2,6-diaminopimelate
Step 1 of 1: diaminopimelate epimerase (EC 5.1.1.7). Genes: dapF (Premu_2241, F8N8N3)
  (2S,6S)-2,6-diaminopimelate = meso-2,6-diaminopimelate [RHEA:15393]

Sub-pathway: L-lysine from DL-2,6-diaminopimelate
Step 1 of 1: diaminopimelate decarboxylase (EC 4.1.1.20). Genes: lysA (Premu_1265, F8N9Q2)
  meso-2,6-diaminopimelate + H(+) = L-lysine + CO2 [RHEA:15101]

Pathway: L-lysine biosynthesis via DAP pathway (amino-acid biosynthesis) in Hallella multisaccharivorax DSM 17128.
